CO2 fixation into oxaloacetate (anaplerotic)

Organism: Humulus lupulus
Source: HopCyc enzyme list, placed on PMN pathways by enzyme name (computationally predicted pathway/genome database)

Identifier: PWYQT-4429
Synonyms: CO2 fixation into oxaloacetic acid (anaplerotic)
Pathway class: CO2 Fixation
Evidence in the reference record: experimental
References: PMID 12913167

Summary (from the reference record of this pathway):
This anapleurotic pathway replenishes the intermediates of the TCA cycle II (plants and fungi). Whereas in the leaves of C4 and CAM plants, the phosphoenolpyruvate carboxylase catalyzes the primary fixation of atmospheric CO2, in most non-photosynthetic tissues and in the leaves of C3 plants, it is the major anapleurotic enzyme for the replenishement of intermediates of the TCA cycle via oxaloacetate. A number of genes have been identified in Arabidopsis thaliana that are predicted to encore phosphoenolpyruvate carboxylases [PMID 16283377]. However, to date, none of their gene products have been confirmed to catalyze the predicted activity.

Reaction steps:
1. CO2 + H2O <=> hydrogen carbonate + H+ (EC 4.2.1.1; RXN0-5224)
   enzyme: carbonic anhydrase, encoded by 001438F.G25, 002157F.G10, 001814F.G10, 005331F.G4, 004752F.G6, 000849F.G10, 001438F.G24, 001438F.G26, 000679F.G12, 000004F.G129, 004120F.G10, 001814F.G2, 002738F.G9, 000988F.G8, 004393F.G9, 001621F.G23, 001438F.G23, 000500F.G39, 001438F.G27, 001218F.G23, 000988F.G23, 000217F.G3, 000130F.G64, 001621F.G17
2. phosphoenolpyruvate + hydrogen carbonate => phosphate + oxaloacetate (EC 4.1.1.31; PEPCARBOX-RXN)
   enzyme: phosphoenolpyruvate carboxylase, encoded by 002363F.G10, 000569F.G26, 000009F.G73, 000009F.G74, 000569F.G25

Genes (29): 001438F.G25, 002157F.G10, 001814F.G10, 005331F.G4, 004752F.G6, 000849F.G10, 001438F.G24, 001438F.G26, 000679F.G12, 000004F.G129, 004120F.G10, 001814F.G2, 002738F.G9, 000988F.G8, 004393F.G9, 001621F.G23, 001438F.G23, 000500F.G39, 001438F.G27, 001218F.G23, 000988F.G23, 000217F.G3, 000130F.G64, 001621F.G17, 002363F.G10, 000569F.G26, 000009F.G73, 000009F.G74, 000569F.G25
